Organism: Petunia axillaris
Source: MapMan bin assignment (PLAZA 5.0)

Lytic vacuole receptor (4):
Peaxi162Scf00016g02846 Peaxi162Scf01238g00114 Peaxi162Scf00732g00251 Peaxi162Scf00036g00178

Storage vacuole receptor (1):
Peaxi162Scf00268g01019

Regulatory factor (5):
Peaxi162Scf00025g03021, Peaxi162Scf00546g00017, Peaxi162Scf00079g02321, Peaxi162Scf00751g00317, Peaxi162Scf00231g00125

MapMan bin: Vesicle trafficking > post-Golgi trafficking > vacuolar protein sorting
Identifier: 22.3.3
Parent bin: Vesicle trafficking > post-Golgi trafficking
Child terms with annotated genes: Vesicle trafficking > post-Golgi trafficking > vacuolar protein sorting > lytic vacuole sorting receptor (VSR) (4); Vesicle trafficking > post-Golgi trafficking > vacuolar protein sorting > storage vacuole sorting receptor (RMR) (1); Vesicle trafficking > post-Golgi trafficking > vacuolar protein sorting > regulatory factor (COV1) (5)
